L-proline biosynthesis in Spirosoma oryzae

Class: Amino-acid biosynthesis. Proteins placed by automatic annotation (unreviewed entries).

Sub-pathway: L-glutamate 5-semialdehyde from L-glutamate
Step 2 of 2: glutamate-5-semialdehyde dehydrogenase (EC 1.2.1.41). Genes: proA (CLV58_11951, A0A2T0SKG4)
  L-glutamate 5-semialdehyde + phosphate + NADP(+) = L-glutamyl 5-phosphate + NADPH + H(+) [RHEA:19541]

Sub-pathway: L-proline from L-glutamate 5-semialdehyde
Step 1 of 1: pyrroline-5-carboxylate reductase (EC 1.5.1.2). Genes: proC (CLV58_10252, A0A2T0THW4)
  L-proline + NAD(+) = (S)-1-pyrroline-5-carboxylate + NADH + 2 H(+) [RHEA:14105]
  L-proline + NADP(+) = (S)-1-pyrroline-5-carboxylate + NADPH + 2 H(+) [RHEA:14109]

Not placed at a step:
Other members. Genes: CLV58_106123 (A0A2T0T5I9)
